A KEGG organism pathway
Organism: Ziziphus jujuba (Chinese jujube) (Eukaryotes > Plants > Eudicots > Buckthorn family)
The steps and any description are KEGG's general ones. This genome's genes are matched to them by orthology.

## Reactions
  1-Phosphatidyl-D-myo-inositol => 1-Phosphatidyl-1D-myo-inositol 4-phosphate. ATP + 1-Phosphatidyl-D-myo-inositol <=> ADP + 1-Phosphatidyl-1D-myo-inositol 4-phosphate (R03361, EC 2.7.1.67). Catalysed by phosphatidylinositol 4-kinase A: 107404942; phosphatidylinositol 4-kinase B: 107425599.
  1-Phosphatidyl-1D-myo-inositol 4-phosphate => 1-Phosphatidyl-D-myo-inositol 4,5-bisphosphate. ATP + 1-Phosphatidyl-1D-myo-inositol 4-phosphate <=> ADP + 1-Phosphatidyl-D-myo-inositol 4,5-bisphosphate (R03469, EC 2.7.1.68). Catalysed by 1-phosphatidylinositol-4-phosphate 5-kinase: 107406864, 107407394, 107412917, 107427795, 107435010, 107435877.
  1-Phosphatidyl-1D-myo-inositol 3-phosphate => 1-Phosphatidyl-D-myo-inositol. 1-Phosphatidyl-1D-myo-inositol 3-phosphate + H2O <=> 1-Phosphatidyl-D-myo-inositol + Orthophosphate (R03363, EC 3.1.3.67). Catalysed by phosphatidylinositol-3,4,5-trisphosphate 3-phosphatase and dual-specificity protein phosphatase PTEN: 107415906, 107424864, 107426986.
  1-Phosphatidyl-D-myo-inositol => 1-Phosphatidyl-1D-myo-inositol 3-phosphate. ATP + 1-Phosphatidyl-D-myo-inositol <=> ADP + 1-Phosphatidyl-1D-myo-inositol 3-phosphate (R03362, EC 2.7.1.137). Catalysed by phosphatidylinositol 3-kinase: 107428711.
  1-Phosphatidyl-1D-myo-inositol 3-phosphate => 1-Phosphatidyl-1D-myo-inositol 3,5-bisphosphate. ATP + 1-Phosphatidyl-1D-myo-inositol 3-phosphate <=> ADP + 1-Phosphatidyl-1D-myo-inositol 3,5-bisphosphate (R05802, EC 2.7.1.150). Catalysed by 1-phosphatidylinositol-3-phosphate 5-kinase: 107418264, 107421558, 107423824, 107434251.
  1-Phosphatidyl-1D-myo-inositol 3,5-bisphosphate => 1-Phosphatidyl-1D-myo-inositol 5-phosphate. 1-Phosphatidyl-1D-myo-inositol 3,5-bisphosphate + H2O <=> 1-Phosphatidyl-1D-myo-inositol 5-phosphate + Orthophosphate (R10928, EC 3.1.3.95). Catalysed by myotubularin-related protein 1/2: 107413081.
  Phosphatidylinositol-3,4,5-trisphosphate => 1-Phosphatidyl-D-myo-inositol 4,5-bisphosphate. Phosphatidylinositol-3,4,5-trisphosphate + H2O <=> 1-Phosphatidyl-D-myo-inositol 4,5-bisphosphate + Orthophosphate (R04513, EC 3.1.3.67). Catalysed by phosphatidylinositol-3,4,5-trisphosphate 3-phosphatase and dual-specificity protein phosphatase PTEN: 107415906, 107424864, 107426986.
  1-Phosphatidyl-1D-myo-inositol 4-phosphate => 1-Phosphatidyl-D-myo-inositol. 1-Phosphatidyl-1D-myo-inositol 4-phosphate + H2O <=> 1-Phosphatidyl-D-myo-inositol + Orthophosphate (R11680, EC 3.1.3.-). Catalysed by phosphatidylinositol 4-phosphatase: 107424340, 107430875.
  1-Phosphatidyl-D-myo-inositol => 1-Phosphatidyl-1D-myo-inositol 5-phosphate. ATP + 1-Phosphatidyl-D-myo-inositol <=> ADP + 1-Phosphatidyl-1D-myo-inositol 5-phosphate (R10951, EC 2.7.1.150). Catalysed by 1-phosphatidylinositol-3-phosphate 5-kinase: 107418264, 107421558, 107423824, 107434251.

## Other genes on the map
  107410786: phosphoinositide phospholipase

This pathway is Phosphatidylinositol signaling system - Ziziphus jujuba (Chinese jujube).
KEGG pathway zju04070
Class: Environmental Information Processing > Signal transduction
